Pathway: Phenylalanine metabolism - Acuticoccus sp. I52.16.1
KEGG pathway acut00360
Organism: Acuticoccus sp. I52.16.1 (Prokaryotes > Bacteria > Alphaproteobacteria > Acuticoccus)
Genes are placed on KEGG's reference pathway by orthology. The organism may not use every step.
Class: Metabolism > Amino acid metabolism

Phenylacetate degradation, phenylaxetate => acetyl-CoA/succinyl-CoA (module M00878, partly present):
(1) Phenylacetic acid => Phenylacetyl-CoA. ATP + Phenylacetic acid + CoA <=> AMP + Diphosphate + Phenylacetyl-CoA (R02539, EC 6.2.1.30). Catalysed by phenylacetate-CoA ligase: MRB58_12205, MRB58_13675.
(2) Phenylacetyl-CoA => 2-(1,2-Epoxy-1,2-dihydrophenyl)acetyl-CoA. Reaction R09838. No gene is listed for this step.
(3) 2-(1,2-Epoxy-1,2-dihydrophenyl)acetyl-CoA <=> 2-Oxepin-2(3H)-ylideneacetyl-CoA (R09837, EC 5.3.3.18). Catalysed by 2-(1,2-epoxy-1,2-dihydrophenyl)acetyl-CoA isomerase: MRB58_00550.
(4) 2-Oxepin-2(3H)-ylideneacetyl-CoA => 3-Oxo-5,6-dehydrosuberyl-CoA semialdehyde. Reaction R09836. No gene is listed for this step.
(5) 3-Oxo-5,6-dehydrosuberyl-CoA semialdehyde => 3-Oxo-5,6-dehydrosuberyl-CoA. Reaction R09820. No gene is listed for this step.
(6) 3-Oxo-5,6-dehydrosuberyl-CoA => 5-Carboxy-2-pentenoyl-CoA. 3-Oxo-5,6-dehydrosuberyl-CoA + CoA <=> 5-Carboxy-2-pentenoyl-CoA + Acetyl-CoA (R09839, EC 2.3.1.223). Catalysed by 2-(1,2-epoxy-1,2-dihydrophenyl)acetyl-CoA isomerase: MRB58_00550.
(7) 5-Carboxy-2-pentenoyl-CoA => (3S)-3-Hydroxyadipyl-CoA. 5-Carboxy-2-pentenoyl-CoA + H2O <=> (3S)-3-Hydroxyadipyl-CoA (R06942, EC 4.2.1.17). Catalysed by enoyl-CoA hydratase: MRB58_16470.
(8) (3S)-3-Hydroxyadipyl-CoA => 3-Oxoadipyl-CoA. (3S)-3-Hydroxyadipyl-CoA + NAD+ <=> 3-Oxoadipyl-CoA + NADH + H+ (R06941, EC 1.1.1.157). Catalysed by 3-hydroxybutyryl-CoA dehydrogenase: MRB58_13005.
(9) 3-Oxoadipyl-CoA => Succinyl-CoA. Reaction R00829. No gene is listed for this step.

Further reactions:
trans-Cinnamate => cis-3-(3-Carboxyethenyl)-3,5-cyclohexadiene-1,2-diol. trans-Cinnamate + Oxygen + NADH + H+ <=> cis-3-(3-Carboxyethenyl)-3,5-cyclohexadiene-1,2-diol + NAD+ (R06783, EC 1.14.12.19). Catalysed by 3-phenylpropionate/trans-cinnamate dioxygenase ferredoxin reductase component: MRB58_03445.
Phenylpropanoate => cis-3-(Carboxy-ethyl)-3,5-cyclo-hexadiene-1,2-diol. Phenylpropanoate + Oxygen + NADH + H+ <=> cis-3-(Carboxy-ethyl)-3,5-cyclo-hexadiene-1,2-diol + NAD+ (R06782, EC 1.14.12.19). Catalysed by 3-phenylpropionate/trans-cinnamate dioxygenase ferredoxin reductase component: MRB58_03445.
Phenylpyruvate <=> L-Phenylalanine. L-Phenylalanine + 2-Oxoglutarate <=> Phenylpyruvate + L-Glutamate (R00694, EC 2.6.1.1, 2.6.1.9). Catalysed by aspartate aminotransferase: MRB58_10205; histidinol-phosphate aminotransferase: hisC (MRB58_07715), MRB58_08955, hisC (MRB58_14670).
D-Phenylalanine => Phenylpyruvate. D-Phenylalanine + H2O + Quinone <=> Phenylpyruvate + Ammonia + Hydroquinone (R01374, EC 1.4.5.1). Catalysed by D-amino-acid dehydrogenase: MRB58_09790, MRB58_14615.
Phenylpyruvate => 2-Hydroxyphenylacetate. Phenylpyruvate + Oxygen <=> 2-Hydroxyphenylacetate + CO2 (R01372, EC 1.13.11.27). Catalysed by 4-hydroxyphenylpyruvate dioxygenase: hppD (MRB58_19690).
D-Phenylalanine <=> Phenylpyruvate. D-Phenylalanine + 2-Oxoglutarate <=> Phenylpyruvate + D-Glutamate (R01582, EC 2.6.1.21). Catalysed by D-alanine transaminase: MRB58_22680.
2-Phenylacetamide => Phenylacetic acid. 2-Phenylacetamide + H2O <=> Phenylacetic acid + Ammonia (R02540, EC 3.5.1.4). Catalysed by amidase: MRB58_02970, MRB58_02975, MRB58_18945, MRB58_20400.
